Pathway: Sulfur relay system - Papilio xuthus (Asian swallowtail)
KEGG pathway pxu04122
Organism: Papilio xuthus (Asian swallowtail) (Eukaryotes > Animals > Insects > Lepidoptera)
Derived from the reference map by orthology, which does not show that the pathway is active here.
Class: Genetic Information Processing > Folding, sorting and degradation

Interactions and regulation (reference wiring, genes placed by orthology)
* Key: -> activation, -| inhibition, => induced expression, =| repressed expression, --- binding, -+- dissociation, ..> indirect effect, -/- lost interaction, ... state change.
* Ctu1 -> Ctu2
* Nfs1 -> Uba4
* Urm1 -> Uba4
* Mocs2B --- Uba4

Genes
* Nfs1 (106118119): probable cysteine desulfurase, mitochondrial [K04487; EC 2.8.1.7]
* Urm1 (106125997): ubiquitin-related modifier 1 homolog [K12161]
* Uba4 (106114747): adenylyltransferase and sulfurtransferase MOCS3 isoform X1 [K11996; EC 2.7.7.80, 2.8.1.11]
* Ctu1 (106128513): cytoplasmic tRNA 2-thiolation protein 1 [K14168; EC 2.7.7.-]
* Ctu2 (106124528): cytoplasmic tRNA 2-thiolation protein 2 [K14169]
* Mocs2B (106120217): molybdopterin synthase catalytic subunit [K03635; EC 2.8.1.12]
